MapMan bin: External stimuli response > toxic compounds > heavy metal > metallothionein
Species: Brachypodium distachyon
Database: MapMan bin assignment (PLAZA 5.0)
Identifier: 26.7.1.1
Parent bin: External stimuli response > toxic compounds > heavy metal

Genes assigned to this bin (9):
Bradi2g06220, LOC100821201, LOC100821304, LOC100836352, LOC100838898, LOC100839136, LOC100839285, LOC100845491, LOC104581889
